Vegetative structure development

Organism: Trifolium pratense
Source: Plant Reactome R-TPR-9031670; GO: developmental vegetative growth (GO:0080186)

Inferred computationally, by protein orthology, from the curated rice pathway; names of forms and residue numbers follow that pathway's proteins.

Parent pathway: Growth and developmental processes
Sub-pathways:
- Root structure development

Genes (sub-pathways included) (55): LOC123882113, LOC123884352, LOC123885687, LOC123888322, LOC123894224, LOC123898139, LOC123905491, LOC123908458, LOC123913124, LOC123914281, LOC123915653, LOC123916426, LOC123916644, LOC123918894, LOC123920897, LOC123921248, LOC123923199, LOC123923683, LOC123924261, Tp57577_TGAC_v2_gene11142, Tp57577_TGAC_v2_gene11355, Tp57577_TGAC_v2_gene1136, Tp57577_TGAC_v2_gene11716, Tp57577_TGAC_v2_gene12893, Tp57577_TGAC_v2_gene16277, Tp57577_TGAC_v2_gene16918, Tp57577_TGAC_v2_gene17069, Tp57577_TGAC_v2_gene1769, Tp57577_TGAC_v2_gene18010, Tp57577_TGAC_v2_gene18849, Tp57577_TGAC_v2_gene19024, Tp57577_TGAC_v2_gene19517, Tp57577_TGAC_v2_gene19564, Tp57577_TGAC_v2_gene19809, Tp57577_TGAC_v2_gene20208, Tp57577_TGAC_v2_gene21526, Tp57577_TGAC_v2_gene22495, Tp57577_TGAC_v2_gene23261, Tp57577_TGAC_v2_gene23513, Tp57577_TGAC_v2_gene2355, Tp57577_TGAC_v2_gene23731, Tp57577_TGAC_v2_gene25734, Tp57577_TGAC_v2_gene28105, Tp57577_TGAC_v2_gene28498, Tp57577_TGAC_v2_gene2937, Tp57577_TGAC_v2_gene31229, Tp57577_TGAC_v2_gene32298, Tp57577_TGAC_v2_gene35428, Tp57577_TGAC_v2_gene37620, Tp57577_TGAC_v2_gene38130, Tp57577_TGAC_v2_gene38256, Tp57577_TGAC_v2_gene38762, Tp57577_TGAC_v2_gene6600, Tp57577_TGAC_v2_gene9616, Tp57577_TGAC_v2_gene9831